# Cobalamin transport and metabolism - Methylobacillus flagellatus
KEGG pathway mfa04980
Organism: Methylobacillus flagellatus (Prokaryotes > Bacteria > Betaproteobacteria > Methylobacillus)
Projected from a reference pathway through KEGG orthologs, so not all of it need apply to this organism.
Class: Organismal Systems > Digestive system

Interactions and regulation (reference wiring, genes placed by orthology):
Mfla_0623 [MMAB] activates Cob(II)alamin by binding.

Genes:
Mfla_0623: ATP:cob(I)alamin adenosyltransferase [K00798; EC 2.5.1.17]
Mfla_2509: methionine synthase (B12-dependent) [K00548; EC 2.1.1.13]
